# External stimuli response > carbon dioxide > sensing and signalling > signal transducer kinase (CBC)

Organism: Spirodela polyrhiza
Source: MapMan bin assignment (PLAZA 5.0)

Genes assigned to this bin (2):
- Spipo18G0020600
- Spipo19G0019000

Identifier: 26.2.1.4
Parent bin: External stimuli response > carbon dioxide > sensing and signalling
